# Cell wall organisation > cellulose > cellulose synthase complex (CSC) > CSC trafficking

Organism: Chenopodium quinoa
Source: MapMan bin assignment (MapMan store resource 546)

Cell wall organisation > cellulose > cellulose synthase complex (CSC) > CSC trafficking > regulatory protein (SHOU4) (3):
aur62027412-ra, aur62037339-ra, aur62031327-ra

Cell wall organisation > cellulose > cellulose synthase complex (CSC) > CSC trafficking > regulatory protein (PATROL1) (1):
- aur62031742-ra

Cell wall organisation > cellulose > cellulose synthase complex (CSC) > CSC trafficking > G-protein-coupled receptor-like regulator (7TM) (5):
- aur62019930-ra
- aur62041002-ra
- aur62042137-ra
- aur62035607-ra
- aur62007065-ra

Identifier: 21.1.1.3
Parent bin: Cell wall organisation > cellulose > cellulose synthase complex (CSC)
Child terms with annotated genes: Cell wall organisation > cellulose > cellulose synthase complex (CSC) > CSC trafficking > regulatory protein (SHOU4) (3); Cell wall organisation > cellulose > cellulose synthase complex (CSC) > CSC trafficking > regulatory protein (PATROL1) (1); Cell wall organisation > cellulose > cellulose synthase complex (CSC) > CSC trafficking > G-protein-coupled receptor-like regulator (7TM) (5)
